# Polyketide sugar unit biosynthesis - Entomospira nematocerorum
KEGG pathway enem00523
Organism: Entomospira nematocerorum (Prokaryotes > Bacteria > Spirochaetota > Entomospira)
Genes are placed on KEGG's reference pathway by orthology. The organism may not use every step.
Only part of this genome's gene assignments is listed here.
Class: Metabolism > Metabolism of terpenoids and polyketides

[dTDP-L-Rha biosynthesis, Glc-1P => dTDP-L-Rha (module M00793, partly present)]
1) D-Glucose 1-phosphate => dTDP-glucose. Reaction R02328.
2) dTDP-glucose => dTDP-4-oxo-6-deoxy-D-glucose. dTDP-glucose <=> dTDP-4-oxo-6-deoxy-D-glucose + H2O (R06513, EC 4.2.1.46). Catalysed by dTDP-glucose 4,6-dehydratase: rfbB (PVA44_02920).
3) dTDP-4-oxo-6-deoxy-D-glucose <=> dTDP-4-dehydro-beta-L-rhamnose (R06514, EC 5.1.3.13). Catalysed by dTDP-4-dehydrorhamnose 3,5-epimerase: rfbC (PVA44_02270).
4) dTDP-4-dehydro-beta-L-rhamnose => dTDP-L-rhamnose. dTDP-L-rhamnose + NADP+ <=> dTDP-4-dehydro-beta-L-rhamnose + NADPH + H+ (R02777, EC 1.1.1.133). Catalysed by dTDP-4-dehydrorhamnose reductase: rfbD (PVA44_02265).
